Organism: Gossypium raimondii

Inferred computationally, by protein orthology, from the curated rice pathway; names of forms and residue numbers follow that pathway's proteins.

Steps (the source gives no order):

(1) 5-oxoprolinase (ATP-hydrolysing)
OPRO + H2O + ATP -> L-Glu + Pi + ADP
Location: cytosol
Catalyst: LOC105794991, 5-oxoprolinase (ATP-hydrolyzing) activity (EC 3.5.2.9)
Where:
  OPRO = 5-oxo-L-prolinate
  L-Glu = L-glutamate(1-)

(2) glutathione synthetase
gGluCys + ATP + Gly -> GSH + Pi + ADP
Location: cytosol
Catalyst: LOC105788073, glutathione synthase activity (EC 6.3.2.3)
Where:
  gGluCys = L-gamma-glutamyl-L-cysteinate(1-)
  Gly = glycine zwitterion
  GSH = glutathionate(1-)

Members (2): LOC105788073, LOC105794991

These steps make up the pathway: Gamma-glutamyl cycle
Plant Reactome R-GRA-1119342

Part of: Cofactor biosyntheses